Fatty acid beta-oxidation in Pseudochrobactrum saccharolyticum

Class: Lipid metabolism. Proteins placed by automatic annotation (unreviewed entries).

Member: 3-hydroxyacyl-CoA dehydrogenase (EC 1.1.1.35). Genes: HNQ68_000336 (A0A7W8AGD0), HNQ68_002056 (A0A7W8ENI4)
  a (3S)-3-hydroxyacyl-CoA + NAD(+) = a 3-oxoacyl-CoA + NADH + H(+) [RHEA:22432]
